EMBL GEMs Hahella ganghwensis DSM 17046: Glycerophospholipid metabolism (part 1 of 2)
Organism: Hahella ganghwensis DSM 17046
166 reactions and 27 genes.
The model file names no subsystems; reactions are grouped by the subsystem or pathway that their identifiers have in BiGG, VMH, KEGG or MetaCyc, so a group may be only a fragment of its pathway.

reaction | equation | compartment | EC | gene rule | PMID
ACPPAT120: Acyl-(acyl carrier protein):phosphate acyltransferase (C12:0) | Dodecanoyl-ACP (n-C12:0ACP) + H+ + Phosphate -> Acyl carrier protein + Dodecanoly-phosphate (n-C12:0) | cytosol | - | WP_020408412.1 and WP_085942886.1 | -
APG3PAT120: Acyl-phosphate:glycerol-3-phosphate acyltransferase (C12:0) | Dodecanoly-phosphate (n-C12:0) + Glycerol 3-phosphate -> 1-dodecanoyl-sn-glycerol 3-phosphate + H+ + Phosphate | cytosol | - | WP_020406112.1 | -
AGPAT120: 1-tetradecanoyl-sn-glycerol 3-phosphate O-acyltransferase (n-C12:0) | 1-dodecanoyl-sn-glycerol 3-phosphate + Dodecanoyl-ACP (n-C12:0ACP) -> Acyl carrier protein + 1,2-didodecanoyl-sn-glycerol 3-phosphate | cytosol | 2.3.1.51 | WP_020407609.1 or WP_020407917.1 | -
DASYN120: CDP-diacylglycerol synthetase (n-C12:0) | CTP + H+ + 1,2-didodecanoyl-sn-glycerol 3-phosphate -> CDP-1,2-didodecanoylglycerol + Diphosphate | cytosol | 2.7.7.41 | WP_020406475.1 | -
PGSA120: Phosphatidylglycerol synthase (n-C12:0) | CDP-1,2-didodecanoylglycerol + Glycerol 3-phosphate -> CMP + H+ + Phosphatidylglycerophosphate (didodecanoyl, n-C12:0) | cytosol | 2.7.8.5 | WP_020407262.1 or WP_020408239.1 | -
PGPP120: Phosphatidylglycerol phosphate phosphatase (n-C14:0) | H2O + Phosphatidylglycerophosphate (didodecanoyl, n-C12:0) -> Phosphatidylglycerol (didodecanoyl, n-C12:0) + Phosphate | cytosol | 3.1.3.27 | WP_020410281.1 | -
PSSA120: Phosphatidylserine syntase (n-C12:0) | CDP-1,2-didodecanoylglycerol + L-Serine -> CMP + H+ + Phosphatidylserine (didodecanoyl, n-C12:0) | cytosol | 2.7.8.8 | WP_020410244.1 | -
PSD120: Phosphatidylserine decarboxylase (n-C12:0) | H+ + Phosphatidylserine (didodecanoyl, n-C12:0) -> CO2 + Phosphatidylethanolamine (didodecanoyl, n-C12:0) | cytosol | 4.1.1.65 | WP_026179996.1 | -
APH120: Acylphosphatase (C12:0) | Dodecanoly-phosphate (n-C12:0) + H2O -> Dodecanoate (n-C12:0) + 2 H+ + Phosphate | cytosol | - | WP_020409547.1 | -
2AGPEAT120: 2-acyl-glycerophospho-ethanolamine acyltransferase (n-C12:0) | 2-Acyl-sn-glycero-3-phosphoethanolamine (n-C12:0) + ATP + Dodecanoate (n-C12:0) -> AMP + Phosphatidylethanolamine (didodecanoyl, n-C12:0) + Diphosphate | cytosol | - | WP_020408441.1 | -
2AGPGAT120: 2-acyl-glycerophospho-glycerol acyltransferase (n-C12:0) | 2-Acyl-sn-glycero-3-phosphoglycerol (n-C12:0) + ATP + Dodecanoate (n-C12:0) -> AMP + Phosphatidylglycerol (didodecanoyl, n-C12:0) + Diphosphate | cytosol | - | WP_020408441.1 | -
ACPPAT140: Acyl-(acyl carrier protein):phosphate acyltransferase (C14:0) | H+ + Myristoyl-ACP (n-C14:0ACP) + Phosphate -> Acyl carrier protein + Tetradecanoyl-phosphate (n-C14:0) | cytosol | - | WP_020408412.1 and WP_085942886.1 | -
APG3PAT140: Acyl-phosphate:glycerol-3-phosphate acyltransferase (C14:0) | Glycerol 3-phosphate + Tetradecanoyl-phosphate (n-C14:0) -> 1-tetradecanoyl-sn-glycerol 3-phosphate + H+ + Phosphate | cytosol | - | WP_020406112.1 | -
AGPAT140: 1-tetradecanoyl-sn-glycerol 3-phosphate O-acyltransferase (n-C14:0) | 1-tetradecanoyl-sn-glycerol 3-phosphate + Myristoyl-ACP (n-C14:0ACP) -> Acyl carrier protein + 1,2-ditetradecanoyl-sn-glycerol 3-phosphate | cytosol | 2.3.1.51 | WP_020407609.1 or WP_020407917.1 | -
DASYN140: CDP-diacylglycerol synthetase (n-C14:0) | CTP + H+ + 1,2-ditetradecanoyl-sn-glycerol 3-phosphate -> CDP-1,2-ditetradecanoylglycerol + Diphosphate | cytosol | 2.7.7.41 | - | -
PGSA140: Phosphatidylglycerol synthase (n-C14:0) | CDP-1,2-ditetradecanoylglycerol + Glycerol 3-phosphate -> CMP + H+ + Phosphatidylglycerophosphate (ditetradecanoyl, n-C14:0) | cytosol | - | WP_020407262.1 or WP_020408239.1 | -
PGPP140: Phosphatidylglycerol phosphate phosphatase (n-C14:0) | H2O + Phosphatidylglycerophosphate (ditetradecanoyl, n-C14:0) -> Phosphatidylglycerol (ditetradecanoyl, n-C14:0) + Phosphate | cytosol | - | WP_020410281.1 | -
PSSA140: Phosphatidylserine syntase (n-C14:0) | CDP-1,2-ditetradecanoylglycerol + L-Serine -> CMP + H+ + Phosphatidylserine (ditetradecanoyl, n-C14:0) | cytosol | - | - | -
PSD140: Phosphatidylserine decarboxylase (n-C14:0) | H+ + Phosphatidylserine (ditetradecanoyl, n-C14:0) -> CO2 + Phosphatidylethanolamine (ditetradecanoyl, n-C14:0) | cytosol | - | - | -
APH140: Acylphosphatase (C14:0) | H2O + Tetradecanoyl-phosphate (n-C14:0) -> 2 H+ + Phosphate + Tetradecanoate (n-C14:0) | cytosol | - | WP_020409547.1 | -
2AGPEAT140: 2-acyl-glycerophospho-ethanolamine acyltransferase (n-C14:0) | 2-Acyl-sn-glycero-3-phosphoethanolamine (n-C14:0) + ATP + Tetradecanoate (n-C14:0) -> AMP + Phosphatidylethanolamine (ditetradecanoyl, n-C14:0) + Diphosphate | cytosol | - | WP_020408441.1 | -
2AGPGAT140: 2-acyl-glycerophospho-glycerol acyltransferase (n-C14:0) | 2-Acyl-sn-glycero-3-phosphoglycerol (n-C14:0) + ATP + Tetradecanoate (n-C14:0) -> AMP + Phosphatidylglycerol (ditetradecanoyl, n-C14:0) + Diphosphate | cytosol | - | WP_020408441.1 | -
ACPPAT141: Acyl-(acyl carrier protein):phosphate acyltransferase (C14:1) | H+ + Phosphate + Cis-tetradec-7-enoyl-[acyl-carrier protein] (n-C14:1) -> Acyl carrier protein + Tetradecanoyl-phosphate (n-C14:1) | cytosol | - | WP_020408412.1 and WP_085942886.1 | -
APG3PAT141: Acyl-phosphate:glycerol-3-phosphate acyltransferase (C14:1) | Glycerol 3-phosphate + Tetradecanoyl-phosphate (n-C14:1) -> 1-tetradec-7-enoyl-sn-glycerol 3-phosphate + H+ + Phosphate | cytosol | - | WP_020406112.1 | -
AGPAT141: 1-tetradec-7-enoyl-sn-glycerol 3-phosphate O-acyltransferase (n-C14:1) | 1-tetradec-7-enoyl-sn-glycerol 3-phosphate + Cis-tetradec-7-enoyl-[acyl-carrier protein] (n-C14:1) -> Acyl carrier protein + 1,2-ditetradec-7-enoyl-sn-glycerol 3-phosphate | cytosol | 2.3.1.51 | WP_020407917.1 | -
DASYN141: CDP-diacylglycerol synthetase (n-C14:1) | CTP + H+ + 1,2-ditetradec-7-enoyl-sn-glycerol 3-phosphate -> CDP-1,2-ditetradec-7-enoylglycerol + Diphosphate | cytosol | 2.7.7.41 | - | -
PGSA141: Phosphatidylglycerol synthase (n-C14:1) | CDP-1,2-ditetradec-7-enoylglycerol + Glycerol 3-phosphate -> CMP + H+ + Phosphatidylglycerophosphate (ditetradec-7-enoyl, n-C14:1) | cytosol | - | WP_020407262.1 or WP_020408239.1 | -
PGPP141: Phosphatidylglycerol phosphate phosphatase (n-C14:1) | H2O + Phosphatidylglycerophosphate (ditetradec-7-enoyl, n-C14:1) -> Phosphatidylglycerol (ditetradec-7-enoyl, n-C14:1) + Phosphate | cytosol | - | WP_020410281.1 | -
PSSA141: Phosphatidylserine syntase (n-C14:1) | CDP-1,2-ditetradec-7-enoylglycerol + L-Serine -> CMP + H+ + Phosphatidylserine (ditetradec-7-enoyl, n-C14:1) | cytosol | - | - | -
PSD141: Phosphatidylserine decarboxylase (n-C14:1) | H+ + Phosphatidylserine (ditetradec-7-enoyl, n-C14:1) -> CO2 + Phosphatidylethanolamine (ditetradec-7-enoyl, n-C14:1) | cytosol | - | - | -
APH141: Acylphosphatase (C14:1) | H2O + Tetradecanoyl-phosphate (n-C14:1) -> 2 H+ + Phosphate + Tetradecenoate (n-C14:1) | cytosol | - | WP_020409547.1 | -
2AGPEAT141: 2-acyl-glycerophospho-ethanolamine acyltransferase (n-C14:1) | 2-Acyl-sn-glycero-3-phosphoethanolamine (n-C14:1) + ATP + Tetradecenoate (n-C14:1) -> AMP + Phosphatidylethanolamine (ditetradec-7-enoyl, n-C14:1) + Diphosphate | cytosol | - | WP_020408441.1 | -
2AGPGAT141: 2-acyl-glycerophospho-glycerol acyltransferase (n-C14:1) | 2-Acyl-sn-glycero-3-phosphoglycerol (n-C14:1) + ATP + Tetradecenoate (n-C14:1) -> AMP + Phosphatidylglycerol (ditetradec-7-enoyl, n-C14:1) + Diphosphate | cytosol | - | WP_020408441.1 | -
ACPPAT160: Acyl-(acyl carrier protein):phosphate acyltransferase (C16:0) | H+ + Palmitoyl-ACP (n-C16:0ACP) + Phosphate -> Acyl carrier protein + Hexadecanoyl-phosphate (n-C16:0) | cytosol | - | WP_020408412.1 and WP_085942886.1 | -
APG3PAT160: Acyl-phosphate:glycerol-3-phosphate acyltransferase (C16:0) | Glycerol 3-phosphate + Hexadecanoyl-phosphate (n-C16:0) -> 1-hexadecanoyl-sn-glycerol 3-phosphate + H+ + Phosphate | cytosol | - | WP_020406112.1 | -
AGPAT160: 1-hexadecanoyl-sn-glycerol 3-phosphate O-acyltransferase (n-C16:0) | 1-hexadecanoyl-sn-glycerol 3-phosphate + Palmitoyl-ACP (n-C16:0ACP) -> Acyl carrier protein + 1,2-dihexadecanoyl-sn-glycerol 3-phosphate | cytosol | 2.3.1.51 | WP_020407609.1 or WP_020407917.1 or WP_020408160.1 or WP_020410330.1 | -
DASYN160: CDP-diacylglycerol synthetase (n-C16:0) | CTP + H+ + 1,2-dihexadecanoyl-sn-glycerol 3-phosphate -> CDP-1,2-dihexadecanoylglycerol + Diphosphate | cytosol | 2.7.7.41 | WP_020406475.1 | -
PGSA160: Phosphatidylglycerol synthase (n-C16:0) | CDP-1,2-dihexadecanoylglycerol + Glycerol 3-phosphate -> CMP + H+ + Phosphatidylglycerophosphate (dihexadecanoyl, n-C16:0) | cytosol | 2.7.8.5 | WP_020407262.1 or WP_020408239.1 | -
PGPP160: Phosphatidylglycerol phosphate phosphatase (n-C16:0) | H2O + Phosphatidylglycerophosphate (dihexadecanoyl, n-C16:0) -> Phosphatidylglycerol (dihexadecanoyl, n-C16:0) + Phosphate | cytosol | 3.1.3.27 | WP_020410281.1 | -
PSSA160: Phosphatidylserine syntase (n-C16:0) | CDP-1,2-dihexadecanoylglycerol + L-Serine -> CMP + H+ + Phosphatidylserine (dihexadecanoyl, n-C16:0) | cytosol | 2.7.8.8 | WP_020410244.1 | -
PSD160: Phosphatidylserine decarboxylase (n-C16:0) | H+ + Phosphatidylserine (dihexadecanoyl, n-C16:0) -> CO2 + Phosphatidylethanolamine (dihexadecanoyl, n-C16:0) | cytosol | 4.1.1.65 | WP_026179996.1 | -
APH160: Acylphosphatase (C16:0) | H2O + Hexadecanoyl-phosphate (n-C16:0) -> 2 H+ + Hexadecanoate (n-C16:0) + Phosphate | cytosol | - | WP_020409547.1 | -
2AGPEAT160: 2-acyl-glycerophospho-ethanolamine acyltransferase (n-C16:0) | 2-Acyl-sn-glycero-3-phosphoethanolamine (n-C16:0) + ATP + Hexadecanoate (n-C16:0) -> AMP + Phosphatidylethanolamine (dihexadecanoyl, n-C16:0) + Diphosphate | cytosol | 2.3.1.40 | WP_020408441.1 | -
2AGPGAT160: 2-acyl-glycerophospho-glycerol acyltransferase (n-C16:0) | 2-Acyl-sn-glycero-3-phosphoglycerol (n-C16:0) + ATP + Hexadecanoate (n-C16:0) -> AMP + Phosphatidylglycerol (dihexadecanoyl, n-C16:0) + Diphosphate | cytosol | - | WP_020408441.1 | -
ACPPAT161: Acyl-(acyl carrier protein):phosphate acyltransferase (C16:1) | H+ + Cis-hexadec-9-enoyl-[acyl-carrier protein] (n-C16:1) + Phosphate -> Acyl carrier protein + Hexadecanoyl-phosphate (n-C16:1) | cytosol | - | WP_020408412.1 and WP_085942886.1 | -
APG3PAT161: Acyl-phosphate:glycerol-3-phosphate acyltransferase (C16:1) | Glycerol 3-phosphate + Hexadecanoyl-phosphate (n-C16:1) -> 1-hexadec-9-enoyl-sn-glycerol 3-phosphate + H+ + Phosphate | cytosol | - | WP_020406112.1 | -
AGPAT161: 1-hexadec-7-enoyl-sn-glycerol 3-phosphate O-acyltransferase (n-C16:1) | 1-hexadec-9-enoyl-sn-glycerol 3-phosphate + Cis-hexadec-9-enoyl-[acyl-carrier protein] (n-C16:1) -> Acyl carrier protein + 1,2-dihexadec-9-enoyl-sn-glycerol 3-phosphate | cytosol | 2.3.1.51 | WP_020407609.1 or WP_020407917.1 | -
DASYN161: CDP-diacylglycerol synthetase (n-C16:1) | CTP + H+ + 1,2-dihexadec-9-enoyl-sn-glycerol 3-phosphate -> CDP-1,2-dihexadec-9-enoylglycerol + Diphosphate | cytosol | 2.7.7.41 | WP_020406475.1 | -
PGSA161: Phosphatidylglycerol synthase (n-C16:1) | CDP-1,2-dihexadec-9-enoylglycerol + Glycerol 3-phosphate -> CMP + H+ + Phosphatidylglycerophosphate (dihexadec-9-enoyl, n-C16:1) | cytosol | 2.7.8.5 | WP_020407262.1 or WP_020408239.1 | -
PGPP161: Phosphatidylglycerol phosphate phosphatase (n-C16:1) | H2O + Phosphatidylglycerophosphate (dihexadec-9-enoyl, n-C16:1) -> Phosphatidylglycerol (dihexadec-9-enoyl, n-C16:1) + Phosphate | cytosol | 3.1.3.27 | WP_020410281.1 | -
PSSA161: Phosphatidylserine syntase (n-C16:1) | CDP-1,2-dihexadec-9-enoylglycerol + L-Serine -> CMP + H+ + Phosphatidylserine (dihexadec-9-enoyl, n-C16:1) | cytosol | 2.7.8.8 | WP_020410244.1 | -
PSD161: Phosphatidylserine decarboxylase (n-C16:1) | H+ + Phosphatidylserine (dihexadec-9-enoyl, n-C16:1) -> CO2 + Phosphatidylethanolamine (dihexadec-9enoyl, n-C16:1) | cytosol | 4.1.1.65 | WP_026179996.1 | -
APH161: Acylphosphatase (C16:1) | H2O + Hexadecanoyl-phosphate (n-C16:1) -> 2 H+ + Hexadecenoate (n-C16:1) + Phosphate | cytosol | - | WP_020409547.1 | -
2AGPEAT161: 2-acyl-glycerophospho-ethanolamine acyltransferase (n-C16:1) | 2-Acyl-sn-glycero-3-phosphoethanolamine (n-C16:1) + ATP + Hexadecenoate (n-C16:1) -> AMP + Phosphatidylethanolamine (dihexadec-9enoyl, n-C16:1) + Diphosphate | cytosol | - | WP_020408441.1 | -
2AGPGAT161: 2-acyl-glycerophospho-glycerol acyltransferase (n-C16:1) | 2-Acyl-sn-glycero-3-phosphoglycerol (n-C16:1) + ATP + Hexadecenoate (n-C16:1) -> AMP + Phosphatidylglycerol (dihexadec-9-enoyl, n-C16:1) + Diphosphate | cytosol | - | WP_020408441.1 | -
ACPPAT180: Acyl-(acyl carrier protein):phosphate acyltransferase (C18:0) | H+ + Octadecanoyl-ACP (n-C18:0ACP) + Phosphate -> Acyl carrier protein + Octadecanoyl-phosphate (n-C18:0) | cytosol | - | WP_020408412.1 and WP_085942886.1 | -
APG3PAT180: Acyl-phosphate:glycerol-3-phosphate acyltransferase (C18:0) | Glycerol 3-phosphate + Octadecanoyl-phosphate (n-C18:0) -> 1-octadecanoyl-sn-glycerol 3-phosphate + H+ + Phosphate | cytosol | - | WP_020406112.1 | -
AGPAT180: 1-octadecanoyl-sn-glycerol 3-phosphate O-acyltransferase (n-C18:0) | 1-octadecanoyl-sn-glycerol 3-phosphate + Octadecanoyl-ACP (n-C18:0ACP) -> Acyl carrier protein + 1,2-dioctadecanoyl-sn-glycerol 3-phosphate | cytosol | 2.3.1.51 | WP_020407609.1 or WP_020407917.1 | -
DASYN180: CDP-diacylglycerol synthetase (n-C18:0) | CTP + H+ + 1,2-dioctadecanoyl-sn-glycerol 3-phosphate -> CDP-1,2-dioctadecanoylglycerol + Diphosphate | cytosol | 2.7.7.41 | WP_020406475.1 | -
PGSA180: Phosphatidylglycerol synthase (n-C18:0) | CDP-1,2-dioctadecanoylglycerol + Glycerol 3-phosphate -> CMP + H+ + Phosphatidylglycerophosphate (dioctadecanoyl, n-C18:0) | cytosol | 2.7.8.5 | WP_020407262.1 or WP_020408239.1 | -
PGPP180: Phosphatidylglycerol phosphate phosphatase (n-C18:0) | H2O + Phosphatidylglycerophosphate (dioctadecanoyl, n-C18:0) -> Phosphatidylglycerol (dioctadecanoyl, n-C18:0) + Phosphate | cytosol | 3.1.3.27 | WP_020410281.1 | -
PSSA180: Phosphatidylserine syntase (n-C18:0) | CDP-1,2-dioctadecanoylglycerol + L-Serine -> CMP + H+ + Phosphatidylserine (dioctadecanoyl, n-C18:0) | cytosol | 2.7.8.8 | WP_020410244.1 | -
PSD180: Phosphatidylserine decarboxylase (n-C18:0) | H+ + Phosphatidylserine (dioctadecanoyl, n-C18:0) -> CO2 + Phosphatidylethanolamine (dioctadecanoyl, n-C18:0) | cytosol | 4.1.1.65 | WP_026179996.1 | -
APH180: Acylphosphatase (C18:0) | H2O + Octadecanoyl-phosphate (n-C18:0) -> 2 H+ + Octadecanoate (n-C18:0) + Phosphate | cytosol | - | WP_020409547.1 | -
2AGPEAT180: 2-acyl-glycerophospho-ethanolamine acyltransferase (n-C18:0) | 2-Acyl-sn-glycero-3-phosphoethanolamine (n-C18:0) + ATP + Octadecanoate (n-C18:0) -> AMP + Phosphatidylethanolamine (dioctadecanoyl, n-C18:0) + Diphosphate | cytosol | 2.3.1.40 | WP_020408441.1 | -
2AGPGAT180: 2-acyl-glycerophospho-glycerol acyltransferase (n-C18:0) | 2-Acyl-sn-glycero-3-phosphoglycerol (n-C18:0) + ATP + Octadecanoate (n-C18:0) -> AMP + Phosphatidylglycerol (dioctadecanoyl, n-C18:0) + Diphosphate | cytosol | - | WP_020408441.1 | -
ACPPAT181: Acyl-(acyl carrier protein):phosphate acyltransferase (C18:1) | H+ + Cis-octadec-11-enoyl-[acyl-carrier protein] (n-C18:1) + Phosphate -> Acyl carrier protein + Octadecanoyl-phosphate (n-C18:1) | cytosol | - | WP_020408412.1 and WP_085942886.1 | -
APG3PAT181: Acyl-phosphate:glycerol-3-phosphate acyltransferase (C18:1) | Glycerol 3-phosphate + Octadecanoyl-phosphate (n-C18:1) -> 1-octadec-11-enoyl-sn-glycerol 3-phosphate + H+ + Phosphate | cytosol | - | WP_020406112.1 | -
AGPAT181: 1-octadec-7-enoyl-sn-glycerol 3-phosphate O-acyltransferase (n-C18:1) | 1-octadec-11-enoyl-sn-glycerol 3-phosphate + Cis-octadec-11-enoyl-[acyl-carrier protein] (n-C18:1) -> Acyl carrier protein + 1,2-dioctadec-11-enoyl-sn-glycerol 3-phosphate | cytosol | 2.3.1.51 | WP_020407609.1 or WP_020407917.1 | -
DASYN181: CDP-diacylglycerol synthetase (n-C18:1) | CTP + H+ + 1,2-dioctadec-11-enoyl-sn-glycerol 3-phosphate -> CDP-1,2-dioctadec-11-enoylglycerol + Diphosphate | cytosol | 2.7.7.41 | WP_020406475.1 | -
PGSA181: Phosphatidylglycerol synthase (n-C18:1) | CDP-1,2-dioctadec-11-enoylglycerol + Glycerol 3-phosphate -> CMP + H+ + Phosphatidylglycerophosphate (dioctadec-11-enoyl, n-C18:1) | cytosol | 2.7.8.5 | WP_020407262.1 or WP_020408239.1 | -
PGPP181: Phosphatidylglycerol phosphate phosphatase (n-C18:1) | H2O + Phosphatidylglycerophosphate (dioctadec-11-enoyl, n-C18:1) -> Phosphatidylglycerol (dioctadec-11-enoyl, n-C18:1) + Phosphate | cytosol | 3.1.3.27 | WP_020410281.1 | -
PSSA181: Phosphatidylserine syntase (n-C18:1) | CDP-1,2-dioctadec-11-enoylglycerol + L-Serine -> CMP + H+ + Phosphatidylserine (dioctadec-11-enoyl, n-C18:1) | cytosol | 2.7.8.8 | WP_020410244.1 | -
PSD181: Phosphatidylserine decarboxylase (n-C18:1) | H+ + Phosphatidylserine (dioctadec-11-enoyl, n-C18:1) -> CO2 + Phosphatidylethanolamine (dioctadec-11-enoyl, n-C18:1) | cytosol | 4.1.1.65 | WP_026179996.1 | -
APH181: Acylphosphatase (C18:1) | H2O + Octadecanoyl-phosphate (n-C18:1) -> 2 H+ + Octadecenoate (n-C18:1) + Phosphate | cytosol | - | WP_020409547.1 | -
2AGPEAT181: 2-acyl-glycerophospho-ethanolamine acyltransferase (n-C18:1) | 2-Acyl-sn-glycero-3-phosphoethanolamine (n-C18:1) + ATP + Octadecenoate (n-C18:1) -> AMP + Phosphatidylethanolamine (dioctadec-11-enoyl, n-C18:1) + Diphosphate | cytosol | - | WP_020408441.1 | -
2AGPGAT181: 2-acyl-glycerophospho-glycerol acyltransferase (n-C18:1) | 2-Acyl-sn-glycero-3-phosphoglycerol (n-C18:1) + ATP + Octadecenoate (n-C18:1) -> AMP + Phosphatidylglycerol (dioctadec-11-enoyl, n-C18:1) + Diphosphate | cytosol | - | WP_020408441.1 | -
GPDDA1pp: Glycerophosphodiester phosphodiesterase (Glycerophosphocholine) | Sn-Glycero-3-phosphocholine + H2O -> Choline + Glycerol 3-phosphate + H+ | periplasm | 3.1.4.46 | WP_020410591.1 | -
GPDDA2: Glycerophosphodiester phosphodiesterase (Glycerophosphoethanolamine) | Sn-Glycero-3-phosphoethanolamine + H2O -> Ethanolamine + Glycerol 3-phosphate + H+ | cytosol | 3.1.4.46 | WP_020408761.1 or WP_020410591.1 or WP_083921113.1 | -
G3PAT120: Glycerol-3-phosphate acyltransferase (C12:0) | Dodecanoyl-ACP (n-C12:0ACP) + Glycerol 3-phosphate -> 1-dodecanoyl-sn-glycerol 3-phosphate + Acyl carrier protein | cytosol | 2.3.1.15 | WP_020405941.1 | -
G3PAT160: Glycerol-3-phosphate acyltransferase (C16:0) | Glycerol 3-phosphate + Palmitoyl-ACP (n-C16:0ACP) -> 1-hexadecanoyl-sn-glycerol 3-phosphate + Acyl carrier protein | cytosol | 2.3.1.15 | WP_020405941.1 or WP_020408520.1 | -
G3PAT161: Glycerol-3-phosphate acyltransferase (C16:1) | Glycerol 3-phosphate + Cis-hexadec-9-enoyl-[acyl-carrier protein] (n-C16:1) -> 1-hexadec-9-enoyl-sn-glycerol 3-phosphate + Acyl carrier protein | cytosol | 2.3.1.15 | WP_020405941.1 or WP_020408520.1 | -
G3PAT180: Glycerol-3-phosphate acyltransferase (C18:0) | Glycerol 3-phosphate + Octadecanoyl-ACP (n-C18:0ACP) -> 1-octadecanoyl-sn-glycerol 3-phosphate + Acyl carrier protein | cytosol | 2.3.1.15 | WP_020405941.1 or WP_020408520.1 | -
G3PAT181: Glycerol-3-phosphate acyltransferase (C18:1) | Glycerol 3-phosphate + Cis-octadec-11-enoyl-[acyl-carrier protein] (n-C18:1) -> 1-octadec-11-enoyl-sn-glycerol 3-phosphate + Acyl carrier protein | cytosol | 2.3.1.15 | WP_020405941.1 or WP_020408520.1 | -
G3PD1: Glycerol-3-phosphate dehydrogenase (NAD) | Glycerol 3-phosphate + NAD+ <-> Dihydroxyacetone phosphate + H+ + NADH | cytosol | 1.1.1.94 | WP_020407588.1 or WP_020409603.1 | -
G3PD4: Glycerol 3 phosphate dehydrogenase  menaquinone 7 | Glycerol 3-phosphate + Menaquinone 7 -> Dihydroxyacetone phosphate + Menaquinol 7 | cytosol | - | WP_020409603.1 | -
GPDDA4: Glycerophosphodiester phosphodiesterase (Glycerophosphoglycerol) | Glycerophosphoglycerol + H2O -> Glycerol + Glycerol 3-phosphate + H+ | cytosol | 3.1.4.46 | WP_020408761.1 or WP_083921113.1 | -